MapMan bin: Protein biosynthesis > ribosome biogenesis > small ribosomal subunit (SSU) > SSU processome > pre-40S ribosomal subunit nuclear assembly > UtpB module > assembly factor (UTP12)
Species: Salvia bowleyana
Database: MapMan bin assignment (PLAZA 5.0)
Identifier: 17.1.3.2.1.3.3
Parent bin: Protein biosynthesis > ribosome biogenesis > small ribosomal subunit (SSU) > SSU processome > pre-40S ribosomal subunit nuclear assembly > UtpB module

Genes assigned to this bin (1):
- SalBow3G2891
